Peptidyl-diphthamide biosynthesis in Friedmanniomyces simplex

Class: Protein modification. Proteins placed by automatic annotation (unreviewed entries).

Member: 2-(3-amino-3-carboxypropyl)histidine synthase (EC 2.5.1.108). Genes: B0A55_11185 (A0A4U0WIC5), B0A55_00317 (A0A4U0Y1V4)
  L-histidyl-[translation elongation factor 2] + S-adenosyl-L-methionine = 2-[(3S)-amino-3-carboxypropyl]-L-histidyl-[translation elongation factor 2] + S-methyl-5'-thioadenosine + H(+) [RHEA:36783]
Member: diphthine methyl ester synthase (EC 2.1.1.314). Genes: B0A55_07971 (A0A4V5NEC7)
  2-[(3S)-amino-3-carboxypropyl]-L-histidyl-[translation elongation factor 2] + 4 S-adenosyl-L-methionine = diphthine methyl ester-[translation elongation factor 2] + 4 S-adenosyl-L-homocysteine + 3 H(+) [RHEA:42652]
Member. Genes: B0A55_03854 (A0A4U0XDB7), B0A55_03853 (A0A4U0XFD0)
  [3Fe-4S](1+)-[protein] + Fe(2+)-[Dph3] = [3Fe-4S](0)-[protein] + Fe(3+)-[Dph3] [RHEA:71235]
  2 [3Fe-4S](0)-[protein] + 2 Fe(2+)-[Dph3] + NADH = 2 [4Fe-4S](1+)-[protein] + 2 [Dph3] + NAD(+) + H(+) [RHEA:71239]
Other members. Genes: B0A55_03503 (A0A4U0XPQ2)
